Fructose and mannose metabolism - Bombus affinis (rusty patched bumble bee)
KEGG pathway baff00051
Organism: Bombus affinis (rusty patched bumble bee) (Eukaryotes > Animals > Insects > Hymenoptera)
Derived from the reference map by orthology, which does not show that the pathway is active here.
Class: Metabolism > Carbohydrate metabolism

GDP-Man biosynthesis, Man => GDP-Man (module M01015, complete in this genome)
1) D-Mannose => D-Mannose 6-phosphate. ATP + D-Mannose <=> ADP + D-Mannose 6-phosphate (R01326, EC 2.7.1.1). Catalysed by hexokinase: 126914055, Hex-A (126924451).
2) D-Mannose 6-phosphate <=> D-Mannose 1-phosphate (R01818, EC 5.4.2.8). Catalysed by phosphomannomutase: Pmm2 (126917935).
3) D-Mannose 1-phosphate => GDP-mannose. GTP + D-Mannose 1-phosphate <=> Diphosphate + GDP-mannose (R00885, EC 2.7.7.13). Catalysed by mannose-1-phosphate guanylyltransferase: Gmppb (126918112), Gmppa (126923423).

GDP-L-Fuc biosynthesis, GDP-Man => GDP-L-Fuc (module M01016, complete in this genome)
1) GDP-mannose => GDP-4-dehydro-6-deoxy-D-mannose. GDP-mannose <=> GDP-4-dehydro-6-deoxy-D-mannose + H2O (R00888, EC 4.2.1.47). Catalysed by GDPmannose 4,6-dehydratase: Gmd (126913850).
2) GDP-4-dehydro-6-deoxy-D-mannose => GDP-L-fucose. GDP-L-fucose + NADP+ <=> GDP-4-dehydro-6-deoxy-D-mannose + NADPH + H+ (R05692, EC 1.1.1.271). Catalysed by GDP-L-fucose synthase: Gmer (126920922).

Further reactions
  D-Fructose 6-phosphate <=> D-Mannose 6-phosphate. D-Mannose 6-phosphate <=> D-Fructose 6-phosphate (R00772, EC 5.3.1.8). Catalysed by mannose-6-phosphate isomerase: Mpi (126926547).
  D-Fructose => D-Fructose 6-phosphate. ATP + D-Fructose <=> ADP + D-Fructose 6-phosphate (R00760, EC 2.7.1.1). Catalysed by hexokinase: 126914055, Hex-A.
  D-Fructose 6-phosphate => D-Fructose 1,6-bisphosphate. ATP + D-Fructose 6-phosphate <=> ADP + D-Fructose 1,6-bisphosphate (R00756, EC 2.7.1.11). Catalysed by 6-phosphofructokinase 1: Pfk (126928764).
  D-Fructose 1,6-bisphosphate => D-Fructose 6-phosphate. D-Fructose 1,6-bisphosphate + H2O <=> D-Fructose 6-phosphate + Orthophosphate (R00762, EC 3.1.3.11). Catalysed by fructose-1,6-bisphosphatase I: fbp (126926000).
  D-Fructose 1,6-bisphosphate <=> D-Glyceraldehyde 3-phosphate. D-Fructose 1,6-bisphosphate <=> Glycerone phosphate + D-Glyceraldehyde 3-phosphate (R01068, EC 4.1.2.13). Catalysed by fructose-bisphosphate aldolase, class I: Ald1 (126915387), 126915389.
  D-Glyceraldehyde 3-phosphate <=> Glycerone phosphate (R01015, EC 5.3.1.1). Catalysed by triosephosphate isomerase (TIM): Tpi (126921113).
  beta-D-Fructose 2,6-bisphosphate => D-Fructose 6-phosphate. beta-D-Fructose 2,6-bisphosphate + H2O <=> D-Fructose 6-phosphate + Orthophosphate (R00763, EC 3.1.3.46). Catalysed by 6-phosphofructo-2-kinase / fructose-2,6-biphosphatase 3: 126922554; 6-phosphofructo-2-kinase / fructose-2,6-biphosphatase 1: 126921278, 126927114, 126927115, 126927116, 126927117, 126927119, 126927529, 126927530, 126927600, 126927601, 126927621, 126927874, 126928005, 126928223, 126928648; 6-phosphofructo-2-kinase / fructose-2,6-biphosphatase 2: Pfrx (126917632).
  D-Fructose => D-Fructose 1-phosphate. ATP + D-Fructose <=> ADP + D-Fructose 1-phosphate (R00866, EC 2.7.1.3). Catalysed by ketohexokinase: 126917145.
  D-Fructose 1-phosphate <=> Glycerone phosphate + D-Glyceraldehyde (R02568, EC 4.1.2.13). Catalysed by fructose-bisphosphate aldolase, class I: Ald1, 126915389.
  D-Glyceraldehyde => D-Glyceraldehyde 3-phosphate. ATP + D-Glyceraldehyde <=> ADP + D-Glyceraldehyde 3-phosphate (R01059, EC 2.7.1.28). Catalysed by triose/dihydroxyacetone kinase / FAD-AMP lyase (cyclizing): 126916144.
  beta-D-Fructose 2,6-bisphosphate => beta-D-Fructose 6-phosphate. beta-D-Fructose 2,6-bisphosphate + H2O <=> beta-D-Fructose 6-phosphate + Orthophosphate (R02731, EC 3.1.3.46). Catalysed by 6-phosphofructo-2-kinase / fructose-2,6-biphosphatase 3: 126922554.
  D-Sorbitol <=> D-Fructose. D-Sorbitol + NAD+ <=> D-Fructose + NADH + H+ (R00875, EC 1.1.1.14). Catalysed by L-iditol 2-dehydrogenase: 126915122.
  D-Sorbitol <=> alpha-D-Glucose. D-Sorbitol + NADP+ <=> alpha-D-Glucose + NADPH + H+ (R01787, EC 1.1.1.21). Catalysed by aldehyde reductase: 126924293, 126924294, 126924295, 126924296.
  L-Fuconate => 2-Dehydro-3-deoxy-L-fuconate. L-Fuconate <=> 2-Dehydro-3-deoxy-L-fuconate + H2O (R03688, EC 4.2.1.68). Catalysed by L-fuconate dehydratase: 126919945.

Modules complete in this genome
  GDP-L-Fuc biosynthesis, GDP-Man => GDP-L-Fuc (M01016)
  GDP-Man biosynthesis, Man => GDP-Man (M01015)
  GDP-Man biosynthesis, Fru-6P => GDP-Man (M01000)
